# ONIVA02G27820 targets (part 7 of 7)

Organism: Oryza nivara
Source: PlantRegMap
Method: promoter scan with the factor's binding motif, no further support

Genes with the motif in their promoter, continued:
ONIVA10G12680 ONIVA10G12710 ONIVA10G12720 ONIVA10G12830 ONIVA10G12840 ONIVA10G12860 ONIVA10G12890 ONIVA10G12900 ONIVA10G12950 ONIVA10G13010 ONIVA10G13080 ONIVA10G13120 ONIVA10G13180 ONIVA10G13190 ONIVA10G13200 ONIVA10G13220 ONIVA10G13250 ONIVA10G13260 ONIVA10G13340 ONIVA10G13350 ONIVA10G13370 ONIVA10G13380 ONIVA10G13430 ONIVA10G13540 ONIVA10G13570
ONIVA10G13630 ONIVA10G13640 ONIVA10G13670 ONIVA10G13780 ONIVA10G13790 ONIVA10G13800 ONIVA10G13830 ONIVA10G13840 ONIVA10G13900 ONIVA10G13920 ONIVA10G13940 ONIVA10G13950 ONIVA10G13980 ONIVA10G13990 ONIVA10G14020 ONIVA10G14060 ONIVA10G14080 ONIVA10G14100 ONIVA10G14170 ONIVA10G14220 ONIVA10G14290 ONIVA10G14350 ONIVA10G14370 ONIVA10G14430 ONIVA10G14440
ONIVA10G14450 ONIVA10G14460 ONIVA10G14490 ONIVA10G14500 ONIVA10G14520 ONIVA10G14550 ONIVA10G14560 ONIVA10G14570 ONIVA10G14580 ONIVA10G14600 ONIVA10G14650 ONIVA10G14720 ONIVA10G14740 ONIVA10G14750 ONIVA10G14760 ONIVA10G14780 ONIVA10G14790 ONIVA10G14810 ONIVA10G14850 ONIVA10G14860 ONIVA10G14870 ONIVA10G14900 ONIVA10G14970 ONIVA10G14990 ONIVA10G15020
ONIVA10G15040 ONIVA10G15050 ONIVA10G15090 ONIVA10G15100 ONIVA10G15120 ONIVA10G15140 ONIVA10G15180 ONIVA10G15190 ONIVA10G15210 ONIVA10G15220 ONIVA10G15250 ONIVA10G15270 ONIVA10G15290 ONIVA10G15330 ONIVA10G15350 ONIVA10G15360 ONIVA10G15390 ONIVA10G15400 ONIVA10G15430 ONIVA10G15450 ONIVA10G15550 ONIVA10G15560 ONIVA10G15590 ONIVA10G15630 ONIVA10G15670
ONIVA10G15700 ONIVA10G15730 ONIVA10G15760 ONIVA10G15780 ONIVA10G15810 ONIVA10G15830 ONIVA10G15840 ONIVA10G15860 ONIVA10G15880 ONIVA10G15900 ONIVA10G15950 ONIVA10G15980 ONIVA10G15990 ONIVA10G16010 ONIVA10G16070 ONIVA10G16130 ONIVA10G16140 ONIVA10G16170 ONIVA10G16180 ONIVA10G16190 ONIVA10G16230 ONIVA10G16270 ONIVA10G16280 ONIVA10G16300 ONIVA10G16310
ONIVA10G16320 ONIVA10G16330 ONIVA10G16380 ONIVA10G16460 ONIVA10G16480 ONIVA10G16490 ONIVA10G16520 ONIVA10G16550 ONIVA10G16650 ONIVA10G16670 ONIVA10G16680 ONIVA10G16690 ONIVA10G16700 ONIVA10G16710 ONIVA10G16730 ONIVA10G16740 ONIVA10G16750 ONIVA10G16800 ONIVA10G16810 ONIVA10G16830 ONIVA10G16850 ONIVA10G16860 ONIVA10G16890 ONIVA10G16900 ONIVA10G16940
ONIVA10G16970 ONIVA10G16980 ONIVA10G16990 ONIVA10G17020 ONIVA10G17030 ONIVA10G17080 ONIVA10G17150 ONIVA10G17170 ONIVA10G17190 ONIVA10G17200 ONIVA10G17210 ONIVA10G17220 ONIVA10G17250 ONIVA10G17300 ONIVA10G17320 ONIVA10G17350 ONIVA10G17400 ONIVA10G17410 ONIVA10G17470 ONIVA10G17480 ONIVA10G17490 ONIVA10G17520 ONIVA10G17540 ONIVA10G17550 ONIVA10G17570
ONIVA10G17580 ONIVA10G17590 ONIVA10G17610 ONIVA10G17620 ONIVA10G17630 ONIVA10G17640 ONIVA10G17650 ONIVA10G17730 ONIVA10G17760 ONIVA10G17810 ONIVA10G17820 ONIVA10G17830 ONIVA10G17870 ONIVA10G17890 ONIVA10G17910 ONIVA10G17920 ONIVA10G17940 ONIVA10G17970 ONIVA10G18000 ONIVA10G18010 ONIVA10G18020 ONIVA10G18030 ONIVA10G18040 ONIVA10G18050 ONIVA10G18060
ONIVA10G18070 ONIVA10G18130 ONIVA10G18140 ONIVA10G18150 ONIVA10G18170 ONIVA10G18180 ONIVA10G18190 ONIVA10G18200 ONIVA10G18220 ONIVA10G18310 ONIVA10G18350 ONIVA10G18390 ONIVA10G18430 ONIVA10G18440 ONIVA10G18460 ONIVA10G18490 ONIVA10G18500 ONIVA10G18530 ONIVA10G18560 ONIVA10G18600 ONIVA10G18620 ONIVA10G18630 ONIVA10G18660 ONIVA10G18700 ONIVA10G18740
ONIVA10G18770 ONIVA10G18780 ONIVA10G18820 ONIVA10G18830 ONIVA10G18850 ONIVA10G18880 ONIVA10G18900 ONIVA10G18940 ONIVA10G18950 ONIVA10G18990 ONIVA10G19010 ONIVA10G19020 ONIVA10G19030 ONIVA10G19040 ONIVA10G19060 ONIVA10G19070 ONIVA10G19090 ONIVA10G19100 ONIVA10G19130 ONIVA10G19170 ONIVA10G19180 ONIVA10G19210 ONIVA10G19220 ONIVA10G19260 ONIVA10G19270
ONIVA10G19290 ONIVA10G19300 ONIVA10G19320 ONIVA10G19370 ONIVA10G19400 ONIVA10G19410 ONIVA10G19430 ONIVA10G19440 ONIVA10G19460 ONIVA10G19480 ONIVA10G19500 ONIVA10G19630 ONIVA10G19650 ONIVA10G19660 ONIVA10G19670 ONIVA10G19720 ONIVA10G19730 ONIVA10G19760 ONIVA10G19780 ONIVA10G19800 ONIVA10G19840 ONIVA10G19850 ONIVA10G19860 ONIVA10G19970 ONIVA10G19990
ONIVA10G20000 ONIVA10G20010 ONIVA10G20040 ONIVA10G20070 ONIVA10G20090 ONIVA10G20190 ONIVA10G20220 ONIVA10G20230 ONIVA10G20240 ONIVA10G20250 ONIVA10G20290 ONIVA10G20330 ONIVA10G20360 ONIVA10G20370 ONIVA10G20430 ONIVA10G20460 ONIVA10G20500 ONIVA10G20530 ONIVA10G20540 ONIVA10G20550 ONIVA10G20570 ONIVA10G20580 ONIVA10G20610 ONIVA10G20630 ONIVA10G20650
ONIVA10G20660 ONIVA10G20680 ONIVA10G20730 ONIVA10G20740 ONIVA10G20750 ONIVA10G20760 ONIVA10G20770 ONIVA10G20840 ONIVA10G20900 ONIVA10G20910 ONIVA10G20930 ONIVA10G20950 ONIVA10G20960 ONIVA10G20970 ONIVA10G20980 ONIVA10G20990 ONIVA10G21000 ONIVA10G21010 ONIVA10G21020 ONIVA10G21040 ONIVA10G21050 ONIVA10G21060 ONIVA10G21070 ONIVA10G21100 ONIVA10G21110
ONIVA10G21120 ONIVA10G21140 ONIVA10G21150 ONIVA10G21180 ONIVA10G21190 ONIVA10G21230 ONIVA10G21270 ONIVA10G21280 ONIVA10G21290 ONIVA10G21300 ONIVA10G21310 ONIVA10G21360 ONIVA10G21380 ONIVA10G21390 ONIVA10G21400 ONIVA10G21410 ONIVA10G21470 ONIVA10G21480 ONIVA10G21490 ONIVA10G21500 ONIVA10G21530 ONIVA10G21550 ONIVA10G21560 ONIVA10G21580 ONIVA10G21590
ONIVA10G21600 ONIVA10G21630 ONIVA10G21670 ONIVA10G21740 ONIVA10G21760 ONIVA10G21780 ONIVA10G21800 ONIVA10G21830 ONIVA10G21850 ONIVA10G21860 ONIVA10G21900 ONIVA10G21910 ONIVA10G21920 ONIVA10G21930 ONIVA10G21940 ONIVA10G21950 ONIVA10G21970 ONIVA10G22010 ONIVA10G22020 ONIVA10G22040 ONIVA10G22060 ONIVA10G22070 ONIVA10G22090 ONIVA10G22120 ONIVA10G22130
ONIVA10G22190 ONIVA10G22200 ONIVA11G00030 ONIVA11G00090 ONIVA11G00110 ONIVA11G00130 ONIVA11G00140 ONIVA11G00160 ONIVA11G00170 ONIVA11G00210 ONIVA11G00230 ONIVA11G00250 ONIVA11G00270 ONIVA11G00300 ONIVA11G00320 ONIVA11G00340 ONIVA11G00350 ONIVA11G00420 ONIVA11G00460 ONIVA11G00470 ONIVA11G00480 ONIVA11G00510 ONIVA11G00530 ONIVA11G00540 ONIVA11G00690
ONIVA11G00710 ONIVA11G00830 ONIVA11G00910 ONIVA11G00930 ONIVA11G00950 ONIVA11G00970 ONIVA11G01040 ONIVA11G01050 ONIVA11G01100 ONIVA11G01120 ONIVA11G01130 ONIVA11G01220 ONIVA11G01250 ONIVA11G01270 ONIVA11G01310 ONIVA11G01370 ONIVA11G01380 ONIVA11G01410 ONIVA11G01470 ONIVA11G01500 ONIVA11G01530 ONIVA11G01550 ONIVA11G01610 ONIVA11G01680 ONIVA11G01690
ONIVA11G01700 ONIVA11G01710 ONIVA11G01730 ONIVA11G01740 ONIVA11G01750 ONIVA11G01760 ONIVA11G01790 ONIVA11G01850 ONIVA11G01890 ONIVA11G01910 ONIVA11G01920 ONIVA11G01990 ONIVA11G02130 ONIVA11G02140 ONIVA11G02160 ONIVA11G02170 ONIVA11G02180 ONIVA11G02200 ONIVA11G02230 ONIVA11G02280 ONIVA11G02290 ONIVA11G02300 ONIVA11G02330 ONIVA11G02370 ONIVA11G02450
ONIVA11G02460 ONIVA11G02510 ONIVA11G02520 ONIVA11G02530 ONIVA11G02570 ONIVA11G02600 ONIVA11G02610 ONIVA11G02640 ONIVA11G02680 ONIVA11G02710 ONIVA11G02770 ONIVA11G02780 ONIVA11G02790 ONIVA11G02840 ONIVA11G02880 ONIVA11G02950 ONIVA11G03040 ONIVA11G03050 ONIVA11G03080 ONIVA11G03090 ONIVA11G03120 ONIVA11G03130 ONIVA11G03140 ONIVA11G03150 ONIVA11G03160
ONIVA11G03170 ONIVA11G03180 ONIVA11G03200 ONIVA11G03210 ONIVA11G03240 ONIVA11G03270 ONIVA11G03280 ONIVA11G03320 ONIVA11G03330 ONIVA11G03360 ONIVA11G03450 ONIVA11G03460 ONIVA11G03470 ONIVA11G03530 ONIVA11G03540 ONIVA11G03560 ONIVA11G03570 ONIVA11G03640 ONIVA11G03650 ONIVA11G03660 ONIVA11G03700 ONIVA11G03710 ONIVA11G03750 ONIVA11G03810 ONIVA11G03820
ONIVA11G03920 ONIVA11G03930 ONIVA11G03940 ONIVA11G03950 ONIVA11G03960 ONIVA11G03980 ONIVA11G04000 ONIVA11G04010 ONIVA11G04030 ONIVA11G04090 ONIVA11G04170 ONIVA11G04180 ONIVA11G04200 ONIVA11G04210 ONIVA11G04220 ONIVA11G04240 ONIVA11G04250 ONIVA11G04260 ONIVA11G04340 ONIVA11G04350 ONIVA11G04360 ONIVA11G04370 ONIVA11G04390 ONIVA11G04420 ONIVA11G04440
ONIVA11G04460 ONIVA11G04500 ONIVA11G04520 ONIVA11G04620 ONIVA11G04630 ONIVA11G04640 ONIVA11G04650 ONIVA11G04660 ONIVA11G04690 ONIVA11G04700 ONIVA11G04710 ONIVA11G04720 ONIVA11G04730 ONIVA11G04750 ONIVA11G04780 ONIVA11G04800 ONIVA11G04850 ONIVA11G04890 ONIVA11G04920 ONIVA11G04950 ONIVA11G04980 ONIVA11G04990 ONIVA11G05000 ONIVA11G05010 ONIVA11G05020
ONIVA11G05030 ONIVA11G05060 ONIVA11G05080 ONIVA11G05100 ONIVA11G05120 ONIVA11G05170 ONIVA11G05180 ONIVA11G05210 ONIVA11G05260 ONIVA11G05310 ONIVA11G05320 ONIVA11G05350 ONIVA11G05360 ONIVA11G05400 ONIVA11G05420 ONIVA11G05450 ONIVA11G05490 ONIVA11G05510 ONIVA11G05520 ONIVA11G05550 ONIVA11G05580 ONIVA11G05590 ONIVA11G05600 ONIVA11G05630 ONIVA11G05640
ONIVA11G05650 ONIVA11G05720 ONIVA11G05750 ONIVA11G05790 ONIVA11G05800 ONIVA11G05820 ONIVA11G05890 ONIVA11G05900 ONIVA11G05910 ONIVA11G05940 ONIVA11G05990 ONIVA11G06000 ONIVA11G06020 ONIVA11G06040 ONIVA11G06070 ONIVA11G06100 ONIVA11G06120 ONIVA11G06160 ONIVA11G06170 ONIVA11G06250 ONIVA11G06320 ONIVA11G06350 ONIVA11G06360 ONIVA11G06370 ONIVA11G06440
ONIVA11G06520 ONIVA11G06560 ONIVA11G06570 ONIVA11G06590 ONIVA11G06600 ONIVA11G06630 ONIVA11G06650 ONIVA11G06660 ONIVA11G06670 ONIVA11G06680 ONIVA11G06690 ONIVA11G06730 ONIVA11G06740 ONIVA11G06780 ONIVA11G06850 ONIVA11G06880 ONIVA11G06900 ONIVA11G06920 ONIVA11G06960 ONIVA11G07030 ONIVA11G07060 ONIVA11G07070 ONIVA11G07180 ONIVA11G07190 ONIVA11G07200
ONIVA11G07230 ONIVA11G07280 ONIVA11G07340 ONIVA11G07410 ONIVA11G07420 ONIVA11G07450 ONIVA11G07480 ONIVA11G07560 ONIVA11G07610 ONIVA11G07720 ONIVA11G07750 ONIVA11G07760 ONIVA11G07810 ONIVA11G07870 ONIVA11G07890 ONIVA11G07910 ONIVA11G07940 ONIVA11G08020 ONIVA11G08040 ONIVA11G08050 ONIVA11G08060 ONIVA11G08080 ONIVA11G08090 ONIVA11G08100 ONIVA11G08110
ONIVA11G08120 ONIVA11G08150 ONIVA11G08160 ONIVA11G08170 ONIVA11G08180 ONIVA11G08230 ONIVA11G08260 ONIVA11G08280 ONIVA11G08290 ONIVA11G08350 ONIVA11G08360 ONIVA11G08370 ONIVA11G08450 ONIVA11G08460 ONIVA11G08470 ONIVA11G08480 ONIVA11G08520 ONIVA11G08530 ONIVA11G08550 ONIVA11G08560 ONIVA11G08570 ONIVA11G08640 ONIVA11G08700 ONIVA11G08760 ONIVA11G08770
ONIVA11G08780 ONIVA11G08790 ONIVA11G08800 ONIVA11G08810 ONIVA11G08840 ONIVA11G08900 ONIVA11G08920 ONIVA11G08930 ONIVA11G08950 ONIVA11G08960 ONIVA11G09000 ONIVA11G09010 ONIVA11G09050 ONIVA11G09070 ONIVA11G09100 ONIVA11G09120 ONIVA11G09130 ONIVA11G09140 ONIVA11G09150 ONIVA11G09170 ONIVA11G09220 ONIVA11G09270 ONIVA11G09320 ONIVA11G09380 ONIVA11G09390
ONIVA11G09400 ONIVA11G09410 ONIVA11G09450 ONIVA11G09470 ONIVA11G09500 ONIVA11G09590 ONIVA11G09610 ONIVA11G09670 ONIVA11G09710 ONIVA11G09780 ONIVA11G09800 ONIVA11G09810 ONIVA11G09870 ONIVA11G09880 ONIVA11G09890 ONIVA11G10000 ONIVA11G10030 ONIVA11G10070 ONIVA11G10110 ONIVA11G10130 ONIVA11G10150 ONIVA11G10180 ONIVA11G10250 ONIVA11G10300 ONIVA11G10320
ONIVA11G10440 ONIVA11G10470 ONIVA11G10480 ONIVA11G10530 ONIVA11G10550 ONIVA11G10580 ONIVA11G10590 ONIVA11G10610 ONIVA11G10650 ONIVA11G10760 ONIVA11G10770 ONIVA11G10790 ONIVA11G10800 ONIVA11G10820 ONIVA11G10860 ONIVA11G10910 ONIVA11G10920 ONIVA11G10950 ONIVA11G11050 ONIVA11G11070 ONIVA11G11080 ONIVA11G11120 ONIVA11G11170 ONIVA11G11180 ONIVA11G11200
ONIVA11G11270 ONIVA11G11300 ONIVA11G11340 ONIVA11G11400 ONIVA11G11420 ONIVA11G11430 ONIVA11G11470 ONIVA11G11490 ONIVA11G11530 ONIVA11G11580 ONIVA11G11600 ONIVA11G11620 ONIVA11G11630 ONIVA11G11640 ONIVA11G11690 ONIVA11G11770 ONIVA11G11790 ONIVA11G11800 ONIVA11G11910 ONIVA11G11920 ONIVA11G11960 ONIVA11G12040 ONIVA11G12050 ONIVA11G12060 ONIVA11G12070
ONIVA11G12100 ONIVA11G12220 ONIVA11G12280 ONIVA11G12290 ONIVA11G12300 ONIVA11G12320 ONIVA11G12330 ONIVA11G12340 ONIVA11G12370 ONIVA11G12380 ONIVA11G12430 ONIVA11G12450 ONIVA11G12470 ONIVA11G12480 ONIVA11G12490 ONIVA11G12500 ONIVA11G12510 ONIVA11G12530 ONIVA11G12540 ONIVA11G12600 ONIVA11G12630 ONIVA11G12660 ONIVA11G12690 ONIVA11G12710 ONIVA11G12740
ONIVA11G12870 ONIVA11G12890 ONIVA11G12930 ONIVA11G12950 ONIVA11G12960 ONIVA11G12980 ONIVA11G12990 ONIVA11G13000 ONIVA11G13020 ONIVA11G13040 ONIVA11G13080 ONIVA11G13090 ONIVA11G13110 ONIVA11G13140 ONIVA11G13160 ONIVA11G13180 ONIVA11G13210 ONIVA11G13220 ONIVA11G13380 ONIVA11G13410 ONIVA11G13450 ONIVA11G13460 ONIVA11G13470 ONIVA11G13480 ONIVA11G13530
ONIVA11G13580 ONIVA11G13600 ONIVA11G13610 ONIVA11G13630 ONIVA11G13650 ONIVA11G13730 ONIVA11G13760 ONIVA11G13860 ONIVA11G13890 ONIVA11G13950 ONIVA11G13970 ONIVA11G14010 ONIVA11G14020 ONIVA11G14190 ONIVA11G14200 ONIVA11G14260 ONIVA11G14280 ONIVA11G14300 ONIVA11G14320 ONIVA11G14330 ONIVA11G14360 ONIVA11G14420 ONIVA11G14430 ONIVA11G14440 ONIVA11G14450
ONIVA11G14480 ONIVA11G14560 ONIVA11G14600 ONIVA11G14630 ONIVA11G14640 ONIVA11G14650 ONIVA11G14660 ONIVA11G14670 ONIVA11G14680 ONIVA11G14730 ONIVA11G14780 ONIVA11G14810 ONIVA11G14850 ONIVA11G14870 ONIVA11G14920 ONIVA11G14930 ONIVA11G14940 ONIVA11G14960 ONIVA11G15000 ONIVA11G15020 ONIVA11G15050 ONIVA11G15090 ONIVA11G15110 ONIVA11G15120 ONIVA11G15130
ONIVA11G15160 ONIVA11G15170 ONIVA11G15200 ONIVA11G15220 ONIVA11G15240 ONIVA11G15290 ONIVA11G15310 ONIVA11G15320 ONIVA11G15330 ONIVA11G15360 ONIVA11G15400 ONIVA11G15410 ONIVA11G15430 ONIVA11G15510 ONIVA11G15580 ONIVA11G15590 ONIVA11G15610 ONIVA11G15630 ONIVA11G15690 ONIVA11G15710 ONIVA11G15730 ONIVA11G15770 ONIVA11G15780 ONIVA11G15790 ONIVA11G15800
ONIVA11G15810 ONIVA11G15830 ONIVA11G15840 ONIVA11G15850 ONIVA11G15890 ONIVA11G15910 ONIVA11G16000 ONIVA11G16010 ONIVA11G16050 ONIVA11G16070 ONIVA11G16080 ONIVA11G16110 ONIVA11G16120 ONIVA11G16130 ONIVA11G16150 ONIVA11G16160 ONIVA11G16190 ONIVA11G16210 ONIVA11G16220 ONIVA11G16270 ONIVA11G16290 ONIVA11G16330 ONIVA11G16370 ONIVA11G16400 ONIVA11G16440
ONIVA11G16450 ONIVA11G16480 ONIVA11G16490 ONIVA11G16500 ONIVA11G16550 ONIVA11G16560 ONIVA11G16580 ONIVA11G16590 ONIVA11G16610 ONIVA11G16650 ONIVA11G16680 ONIVA11G16690 ONIVA11G16700 ONIVA11G16710 ONIVA11G16730 ONIVA11G16790 ONIVA11G16800 ONIVA11G16840 ONIVA11G16880 ONIVA11G16910 ONIVA11G17040 ONIVA11G17060 ONIVA11G17110 ONIVA11G17130 ONIVA11G17140
ONIVA11G17150 ONIVA11G17180 ONIVA11G17190 ONIVA11G17230 ONIVA11G17240 ONIVA11G17270 ONIVA11G17300 ONIVA11G17310 ONIVA11G17320 ONIVA11G17360 ONIVA11G17380 ONIVA11G17400 ONIVA11G17410 ONIVA11G17440 ONIVA11G17460 ONIVA11G17470 ONIVA11G17480 ONIVA11G17500 ONIVA11G17520 ONIVA11G17540 ONIVA11G17550 ONIVA11G17560 ONIVA11G17570 ONIVA11G17580 ONIVA11G17600
ONIVA11G17630 ONIVA11G17690 ONIVA11G17700 ONIVA11G17770 ONIVA11G17850 ONIVA11G17860 ONIVA11G17890 ONIVA11G17910 ONIVA11G17920 ONIVA11G17960 ONIVA11G17980 ONIVA11G18010 ONIVA11G18020 ONIVA11G18040 ONIVA11G18060 ONIVA11G18070 ONIVA11G18080 ONIVA11G18140 ONIVA11G18170 ONIVA11G18230 ONIVA11G18270 ONIVA11G18280 ONIVA11G18320 ONIVA11G18330 ONIVA11G18340
ONIVA11G18350 ONIVA11G18360 ONIVA11G18380 ONIVA11G18400 ONIVA11G18410 ONIVA11G18430 ONIVA11G18440 ONIVA11G18460 ONIVA11G18470 ONIVA11G18530 ONIVA11G18600 ONIVA11G18620 ONIVA11G18630 ONIVA11G18650 ONIVA11G18660 ONIVA11G18670 ONIVA11G18760 ONIVA11G18770 ONIVA11G18780 ONIVA11G18790 ONIVA11G18800 ONIVA11G18820 ONIVA11G18840 ONIVA11G18850 ONIVA11G18880
ONIVA11G18940 ONIVA11G18970 ONIVA11G18980 ONIVA11G18990 ONIVA11G19020 ONIVA11G19050 ONIVA11G19110 ONIVA11G19120 ONIVA11G19130 ONIVA11G19140 ONIVA11G19150 ONIVA11G19160 ONIVA11G19170 ONIVA11G19180 ONIVA11G19200 ONIVA11G19230 ONIVA11G19240 ONIVA11G19270 ONIVA11G19280 ONIVA11G19290 ONIVA11G19300 ONIVA11G19340 ONIVA11G19360 ONIVA11G19380 ONIVA11G19470
ONIVA11G19480 ONIVA11G19550 ONIVA11G19600 ONIVA11G19610 ONIVA11G19630 ONIVA11G19650 ONIVA11G19660 ONIVA11G19670 ONIVA11G19680 ONIVA11G19710 ONIVA11G19740 ONIVA11G19870 ONIVA11G19880 ONIVA11G19970 ONIVA11G19980 ONIVA11G19990 ONIVA11G20000 ONIVA11G20030 ONIVA11G20040 ONIVA11G20050 ONIVA11G20070 ONIVA11G20080 ONIVA11G20090 ONIVA11G20300 ONIVA11G20310
ONIVA11G20400 ONIVA11G20480 ONIVA11G20500 ONIVA11G20510 ONIVA11G20520 ONIVA11G20530 ONIVA11G20580 ONIVA11G20610 ONIVA11G20650 ONIVA11G20670 ONIVA11G20700 ONIVA11G20720 ONIVA11G20750 ONIVA11G20810 ONIVA11G20830 ONIVA11G20860 ONIVA11G21010 ONIVA11G21050 ONIVA11G21060 ONIVA11G21100 ONIVA11G21120 ONIVA11G21130 ONIVA11G21190 ONIVA11G21220 ONIVA11G21240
ONIVA11G21250 ONIVA11G21280 ONIVA11G21290 ONIVA11G21300 ONIVA11G21340 ONIVA11G21350 ONIVA11G21360 ONIVA11G21370 ONIVA11G21380 ONIVA11G21400 ONIVA11G21410 ONIVA11G21440 ONIVA11G21460 ONIVA11G21470 ONIVA11G21480 ONIVA11G21530 ONIVA11G21580 ONIVA11G21600 ONIVA11G21620 ONIVA11G21630 ONIVA11G21660 ONIVA11G21710 ONIVA11G21730 ONIVA11G21740 ONIVA11G21750
ONIVA11G21880 ONIVA11G21910 ONIVA11G21920 ONIVA11G21940 ONIVA11G21950 ONIVA11G21990 ONIVA11G22000 ONIVA11G22020 ONIVA11G22100 ONIVA11G22110 ONIVA11G22150 ONIVA11G22200 ONIVA11G22210 ONIVA11G22230 ONIVA11G22260 ONIVA11G22310 ONIVA11G22330 ONIVA11G22360 ONIVA11G22470 ONIVA11G22530 ONIVA11G22570 ONIVA11G22590 ONIVA11G22690 ONIVA11G22710 ONIVA11G22720
ONIVA11G22750 ONIVA11G22980 ONIVA11G23060 ONIVA11G23070 ONIVA11G23090 ONIVA11G23110 ONIVA11G23130 ONIVA11G23160 ONIVA11G23170 ONIVA11G23260 ONIVA11G23300 ONIVA11G23320 ONIVA11G23360 ONIVA11G23370 ONIVA11G23400 ONIVA12G00070 ONIVA12G00080 ONIVA12G00130 ONIVA12G00150 ONIVA12G00160 ONIVA12G00200 ONIVA12G00220 ONIVA12G00230 ONIVA12G00240 ONIVA12G00250
ONIVA12G00260 ONIVA12G00290 ONIVA12G00380 ONIVA12G00450 ONIVA12G00460 ONIVA12G00490 ONIVA12G00500 ONIVA12G00510 ONIVA12G00580 ONIVA12G00630 ONIVA12G00700 ONIVA12G00740 ONIVA12G00750 ONIVA12G00780 ONIVA12G00890 ONIVA12G00930 ONIVA12G00940 ONIVA12G00980 ONIVA12G00990 ONIVA12G01050 ONIVA12G01090 ONIVA12G01120 ONIVA12G01190 ONIVA12G01200 ONIVA12G01220
ONIVA12G01230 ONIVA12G01250 ONIVA12G01260 ONIVA12G01330 ONIVA12G01460 ONIVA12G01490 ONIVA12G01540 ONIVA12G01550 ONIVA12G01560 ONIVA12G01580 ONIVA12G01590 ONIVA12G01600 ONIVA12G01610 ONIVA12G01640 ONIVA12G01650 ONIVA12G01680 ONIVA12G01780 ONIVA12G01790 ONIVA12G01820 ONIVA12G01870 ONIVA12G01910 ONIVA12G01920 ONIVA12G01960 ONIVA12G01990 ONIVA12G02040
ONIVA12G02090 ONIVA12G02160 ONIVA12G02170 ONIVA12G02190 ONIVA12G02220 ONIVA12G02250 ONIVA12G02270 ONIVA12G02290 ONIVA12G02360 ONIVA12G02380 ONIVA12G02420 ONIVA12G02430 ONIVA12G02460 ONIVA12G02470 ONIVA12G02490 ONIVA12G02500 ONIVA12G02510 ONIVA12G02560 ONIVA12G02590 ONIVA12G02600 ONIVA12G02610 ONIVA12G02630 ONIVA12G02650 ONIVA12G02670 ONIVA12G02680
ONIVA12G02700 ONIVA12G02720 ONIVA12G02780 ONIVA12G02790 ONIVA12G02830 ONIVA12G02840 ONIVA12G02860 ONIVA12G02880 ONIVA12G02890 ONIVA12G02990 ONIVA12G03010 ONIVA12G03020 ONIVA12G03040 ONIVA12G03050 ONIVA12G03060 ONIVA12G03090 ONIVA12G03110 ONIVA12G03140 ONIVA12G03170 ONIVA12G03180 ONIVA12G03190 ONIVA12G03220 ONIVA12G03230 ONIVA12G03280 ONIVA12G03300
ONIVA12G03330 ONIVA12G03360 ONIVA12G03390 ONIVA12G03400 ONIVA12G03410 ONIVA12G03420 ONIVA12G03440 ONIVA12G03480 ONIVA12G03490 ONIVA12G03550 ONIVA12G03610 ONIVA12G03630 ONIVA12G03640 ONIVA12G03650 ONIVA12G03690 ONIVA12G03720 ONIVA12G03770 ONIVA12G03780 ONIVA12G03790 ONIVA12G03800 ONIVA12G03810 ONIVA12G03820 ONIVA12G03840 ONIVA12G03870 ONIVA12G03900
ONIVA12G03910 ONIVA12G03940 ONIVA12G04010 ONIVA12G04020 ONIVA12G04030 ONIVA12G04040 ONIVA12G04080 ONIVA12G04090 ONIVA12G04110 ONIVA12G04130 ONIVA12G04150 ONIVA12G04160 ONIVA12G04170 ONIVA12G04190 ONIVA12G04200 ONIVA12G04210 ONIVA12G04240 ONIVA12G04320 ONIVA12G04330 ONIVA12G04340 ONIVA12G04350 ONIVA12G04360 ONIVA12G04390 ONIVA12G04400 ONIVA12G04410
ONIVA12G04420 ONIVA12G04430 ONIVA12G04470 ONIVA12G04500 ONIVA12G04550 ONIVA12G04570 ONIVA12G04590 ONIVA12G04610 ONIVA12G04630 ONIVA12G04640 ONIVA12G04660 ONIVA12G04670 ONIVA12G04680 ONIVA12G04740 ONIVA12G04750 ONIVA12G04780 ONIVA12G04810 ONIVA12G04860 ONIVA12G04870 ONIVA12G04880 ONIVA12G05000 ONIVA12G05010 ONIVA12G05100 ONIVA12G05170 ONIVA12G05190
ONIVA12G05200 ONIVA12G05220 ONIVA12G05240 ONIVA12G05250 ONIVA12G05280 ONIVA12G05290 ONIVA12G05320 ONIVA12G05340 ONIVA12G05380 ONIVA12G05400 ONIVA12G05430 ONIVA12G05560 ONIVA12G05580 ONIVA12G05610 ONIVA12G05680 ONIVA12G05730 ONIVA12G05740 ONIVA12G05750 ONIVA12G05810 ONIVA12G05910 ONIVA12G05950 ONIVA12G05980 ONIVA12G06010 ONIVA12G06070 ONIVA12G06080
ONIVA12G06090 ONIVA12G06150 ONIVA12G06180 ONIVA12G06190 ONIVA12G06230 ONIVA12G06250 ONIVA12G06270 ONIVA12G06300 ONIVA12G06380 ONIVA12G06390 ONIVA12G06410 ONIVA12G06470 ONIVA12G06480 ONIVA12G06560 ONIVA12G06610 ONIVA12G06650 ONIVA12G06710 ONIVA12G06740 ONIVA12G06780 ONIVA12G06800 ONIVA12G06830 ONIVA12G06850 ONIVA12G06860 ONIVA12G06920 ONIVA12G06970
ONIVA12G06980 ONIVA12G07030 ONIVA12G07070 ONIVA12G07090 ONIVA12G07100 ONIVA12G07170 ONIVA12G07190 ONIVA12G07210 ONIVA12G07260 ONIVA12G07290 ONIVA12G07300 ONIVA12G07310 ONIVA12G07330 ONIVA12G07380 ONIVA12G07400 ONIVA12G07430 ONIVA12G07440 ONIVA12G07450 ONIVA12G07470 ONIVA12G07480 ONIVA12G07490 ONIVA12G07500 ONIVA12G07510 ONIVA12G07580 ONIVA12G07590
ONIVA12G07660 ONIVA12G07670 ONIVA12G07680 ONIVA12G07690 ONIVA12G07710 ONIVA12G07790 ONIVA12G07800 ONIVA12G07810 ONIVA12G07830 ONIVA12G07840 ONIVA12G07860 ONIVA12G07870 ONIVA12G07910 ONIVA12G07920 ONIVA12G07980 ONIVA12G08050 ONIVA12G08060 ONIVA12G08070 ONIVA12G08150 ONIVA12G08190 ONIVA12G08230 ONIVA12G08240 ONIVA12G08250 ONIVA12G08260 ONIVA12G08290
ONIVA12G08300 ONIVA12G08320 ONIVA12G08350 ONIVA12G08370 ONIVA12G08420 ONIVA12G08430 ONIVA12G08440 ONIVA12G08450 ONIVA12G08500 ONIVA12G08510 ONIVA12G08520 ONIVA12G08530 ONIVA12G08540 ONIVA12G08570 ONIVA12G08580 ONIVA12G08690 ONIVA12G08700 ONIVA12G08710 ONIVA12G08730 ONIVA12G08800 ONIVA12G08820 ONIVA12G08850 ONIVA12G08890 ONIVA12G08910 ONIVA12G08950
ONIVA12G09000 ONIVA12G09020 ONIVA12G09030 ONIVA12G09050 ONIVA12G09070 ONIVA12G09080 ONIVA12G09110 ONIVA12G09160 ONIVA12G09220 ONIVA12G09250 ONIVA12G09280 ONIVA12G09340 ONIVA12G09380 ONIVA12G09410 ONIVA12G09440 ONIVA12G09460 ONIVA12G09500 ONIVA12G09530 ONIVA12G09540 ONIVA12G09560 ONIVA12G09590 ONIVA12G09600 ONIVA12G09620 ONIVA12G09670 ONIVA12G09710
ONIVA12G09730 ONIVA12G09740 ONIVA12G09750 ONIVA12G09780 ONIVA12G09790 ONIVA12G09810 ONIVA12G09820 ONIVA12G09830 ONIVA12G09870 ONIVA12G09880 ONIVA12G09900 ONIVA12G09910 ONIVA12G09970 ONIVA12G10000 ONIVA12G10030 ONIVA12G10080 ONIVA12G10140 ONIVA12G10150 ONIVA12G10160 ONIVA12G10170 ONIVA12G10180 ONIVA12G10200 ONIVA12G10210 ONIVA12G10220 ONIVA12G10270
ONIVA12G10330 ONIVA12G10460 ONIVA12G10530 ONIVA12G10560 ONIVA12G10570 ONIVA12G10580 ONIVA12G10610 ONIVA12G10620 ONIVA12G10640 ONIVA12G10680 ONIVA12G10690 ONIVA12G10700 ONIVA12G10720 ONIVA12G10730 ONIVA12G10740 ONIVA12G10760 ONIVA12G10770 ONIVA12G10780 ONIVA12G10810 ONIVA12G10870 ONIVA12G10910 ONIVA12G10960 ONIVA12G10980 ONIVA12G11000 ONIVA12G11050
ONIVA12G11060 ONIVA12G11070 ONIVA12G11080 ONIVA12G11110 ONIVA12G11200 ONIVA12G11210 ONIVA12G11220 ONIVA12G11230 ONIVA12G11240 ONIVA12G11250 ONIVA12G11260 ONIVA12G11290 ONIVA12G11300 ONIVA12G11330 ONIVA12G11350 ONIVA12G11420 ONIVA12G11450 ONIVA12G11470 ONIVA12G11480 ONIVA12G11490 ONIVA12G11560 ONIVA12G11570 ONIVA12G11580 ONIVA12G11680 ONIVA12G11730
ONIVA12G11770 ONIVA12G11820 ONIVA12G11840 ONIVA12G11850 ONIVA12G11860 ONIVA12G11940 ONIVA12G11960 ONIVA12G11990 ONIVA12G12030 ONIVA12G12040 ONIVA12G12070 ONIVA12G12090 ONIVA12G12140 ONIVA12G12150 ONIVA12G12160 ONIVA12G12170 ONIVA12G12190 ONIVA12G12200 ONIVA12G12210 ONIVA12G12230 ONIVA12G12250 ONIVA12G12260 ONIVA12G12270 ONIVA12G12280 ONIVA12G12310
ONIVA12G12360 ONIVA12G12400 ONIVA12G12420 ONIVA12G12450 ONIVA12G12490 ONIVA12G12580 ONIVA12G12590 ONIVA12G12600 ONIVA12G12710 ONIVA12G12770 ONIVA12G12790 ONIVA12G12800 ONIVA12G12810 ONIVA12G12820 ONIVA12G12840 ONIVA12G12860 ONIVA12G12920 ONIVA12G12960 ONIVA12G12980 ONIVA12G12990 ONIVA12G13030 ONIVA12G13060 ONIVA12G13070 ONIVA12G13080 ONIVA12G13100
ONIVA12G13120 ONIVA12G13170 ONIVA12G13190 ONIVA12G13230 ONIVA12G13250 ONIVA12G13260 ONIVA12G13270 ONIVA12G13290 ONIVA12G13300 ONIVA12G13340 ONIVA12G13370 ONIVA12G13400 ONIVA12G13410 ONIVA12G13430 ONIVA12G13450 ONIVA12G13470 ONIVA12G13480 ONIVA12G13510 ONIVA12G13580 ONIVA12G13620 ONIVA12G13660 ONIVA12G13690 ONIVA12G13700 ONIVA12G13720 ONIVA12G13730
ONIVA12G13760 ONIVA12G13780 ONIVA12G13840 ONIVA12G13850 ONIVA12G13860 ONIVA12G13870 ONIVA12G13890 ONIVA12G13900 ONIVA12G13920 ONIVA12G13940 ONIVA12G13960 ONIVA12G13980 ONIVA12G14010 ONIVA12G14020 ONIVA12G14040 ONIVA12G14070 ONIVA12G14080 ONIVA12G14170 ONIVA12G14190 ONIVA12G14200 ONIVA12G14220 ONIVA12G14270 ONIVA12G14310 ONIVA12G14320 ONIVA12G14350
ONIVA12G14400 ONIVA12G14420 ONIVA12G14450 ONIVA12G14470 ONIVA12G14490 ONIVA12G14530 ONIVA12G14550 ONIVA12G14560 ONIVA12G14580 ONIVA12G14590 ONIVA12G14640 ONIVA12G14670 ONIVA12G14680 ONIVA12G14690 ONIVA12G14710 ONIVA12G14720 ONIVA12G14730 ONIVA12G14750 ONIVA12G14760 ONIVA12G14770 ONIVA12G14800 ONIVA12G14820 ONIVA12G14830 ONIVA12G14860 ONIVA12G14870
ONIVA12G14890 ONIVA12G14900 ONIVA12G14960 ONIVA12G14970 ONIVA12G14980 ONIVA12G14990 ONIVA12G15020 ONIVA12G15040 ONIVA12G15070 ONIVA12G15080 ONIVA12G15100 ONIVA12G15120 ONIVA12G15160 ONIVA12G15190 ONIVA12G15200 ONIVA12G15210 ONIVA12G15230 ONIVA12G15280 ONIVA12G15300 ONIVA12G15400 ONIVA12G15420 ONIVA12G15430 ONIVA12G15460 ONIVA12G15470 ONIVA12G15560
ONIVA12G15590 ONIVA12G15600 ONIVA12G15670 ONIVA12G15680 ONIVA12G15690 ONIVA12G15700 ONIVA12G15710 ONIVA12G15720 ONIVA12G15730 ONIVA12G15740 ONIVA12G15770 ONIVA12G15800 ONIVA12G15820 ONIVA12G15840 ONIVA12G15850 ONIVA12G15860 ONIVA12G15890 ONIVA12G15920 ONIVA12G15930 ONIVA12G15940 ONIVA12G15950 ONIVA12G15970 ONIVA12G15980 ONIVA12G15990 ONIVA12G16000
ONIVA12G16010 ONIVA12G16100 ONIVA12G16130 ONIVA12G16160 ONIVA12G16190 ONIVA12G16200 ONIVA12G16240 ONIVA12G16250 ONIVA12G16280 ONIVA12G16350 ONIVA12G16360 ONIVA12G16380 ONIVA12G16390 ONIVA12G16400 ONIVA12G16420 ONIVA12G16450 ONIVA12G16460 ONIVA12G16520 ONIVA12G16530 ONIVA12G16540 ONIVA12G16570 ONIVA12G16580 ONIVA12G16600 ONIVA12G16610 ONIVA12G16620
ONIVA12G16630 ONIVA12G16640 ONIVA12G16660 ONIVA12G16670 ONIVA12G16680 ONIVA12G16700 ONIVA12G16730 ONIVA12G16740 ONIVA12G16780 ONIVA12G16810 ONIVA12G16820 ONIVA12G16840 ONIVA12G16870 ONIVA12G16880 ONIVA12G16890 ONIVA12G16900 ONIVA12G16920 ONIVA12G16960 ONIVA12G17010 ONIVA12G17040 ONIVA12G17050 ONIVA12G17070 ONIVA12G17090 ONIVA12G17100 ONIVA12G17110
ONIVA12G17140 ONIVA12G17150 ONIVA12G17160 ONIVA12G17190 ONIVA12G17200 ONIVA12G17210 ONIVA12G17250 ONIVA12G17270 ONIVA12G17280 ONIVA12G17290 ONIVA12G17300 ONIVA12G17310 ONIVA12G17330 ONIVA12G17340 ONIVA12G17360 ONIVA12G17370 ONIVA12G17380 ONIVA12G17430 ONIVA12G17440 ONIVA12G17500 ONIVA12G17530 ONIVA12G17550 ONIVA12G17580 ONIVA12G17600 ONIVA12G17610
ONIVA12G17630 ONIVA12G17640 ONIVA12G17650 ONIVA12G17660 ONIVA12G17670 ONIVA12G17680 ONIVA12G17710 ONIVA12G17720 ONIVA12G17750 ONIVA12G17770 ONIVA12G17780 ONIVA12G17790 ONIVA12G17820 ONIVA12G17830 ONIVA12G17850 ONIVA12G17870 ONIVA12G17890 ONIVA12G17910 ONIVA12G17930 ONIVA12G17940 ONIVA12G17960 ONIVA12G17970 ONIVA12G17980 ONIVA12G18000 ONIVA12G18030
ONIVA12G18040 ONIVA12G18080 ONIVA12G18090 ONIVA12G18140 ONIVA12G18150 ONIVA12G18160 ONIVA12G18170 ONIVA12G18180 ONIVA12G18190 ONIVA12G18210 ONIVA12G18220 ONIVA12G18230 ONIVA12G18240 ONIVA12G18260 ONIVA12G18270 ONIVA12G18280 ONIVA12G18340 ONIVA12G18350 ONIVA12G18360 ONIVA12G18410 ONIVA12G18420 ONIVA12G18430 ONIVA12G18440 ONIVA12G18470 ONIVA12G18490
ONIVA12G18500 ONIVA12G18510 ONIVA12G18520 ONIVA12G18550 ONIVA12G18600 ONIVA12G18680 ONIVA12G18740 ONIVA12G18760 ONIVA12G18810 ONIVA12G18850 ONIVA12G18890 ONIVA12G18930 ONIVA12G18940 ONIVA12G18980 ONIVA12G18990
